Pentose phosphate pathway in Tengunoibacter tsumagoiensis

Class: Carbohydrate degradation. Proteins placed by automatic annotation (unreviewed entries).

Sub-pathway: D-ribose 5-phosphate from D-ribulose 5-phosphate (non-oxidative stage)
Step 1 of 1: ribose-5-phosphate isomerase (EC 5.3.1.6). Genes: rpiA (KTT_32560, A0A402A2L8)
  aldehydo-D-ribose 5-phosphate = D-ribulose 5-phosphate [RHEA:14657]

Sub-pathway: D-glyceraldehyde 3-phosphate and beta-D-fructose 6-phosphate from D-ribose 5-phosphate and D-xylulose 5-phosphate (non-oxidative stage)
Step 2 of 3: transaldolase (EC 2.2.1.2). Genes: tal (KTT_32900, A0A402A361)
  D-sedoheptulose 7-phosphate + D-glyceraldehyde 3-phosphate = D-erythrose 4-phosphate + beta-D-fructose 6-phosphate [RHEA:17053]

Sub-pathway: D-ribulose 5-phosphate from D-glucose 6-phosphate (oxidative stage)
Step 1 of 3: glucose-6-phosphate dehydrogenase (NADP(+)) (EC 1.1.1.49); glucose-6-phosphate dehydrogenase [NAD(P)(+)] (EC 1.1.1.363). Genes: zwf_1 (KTT_24400, A0A402A0P4), zwf_2 (KTT_32890, A0A402A2S0)
  D-glucose 6-phosphate + NADP(+) = 6-phospho-D-glucono-1,5-lactone + NADPH + H(+) [RHEA:15841]
Step 2 of 3: 6-phosphogluconolactonase (EC 3.1.1.31). Genes: pgl (KTT_32870, A0A402A2Q8)
  6-phospho-D-glucono-1,5-lactone + H2O = 6-phospho-D-gluconate + H(+) [RHEA:12556]
